Organism: Mesorhizobium temperatum. Proteins placed by automatic annotation (unreviewed entries).

Member: L-erythrulose-1-phosphate isomerase (EC 5.3.1.33). Genes: CIT26_25040 (A0A271LGQ7), tpiA (CIT26_12575, A0A271LPP9)
  L-erythrulose 1-phosphate = D-erythrulose 4-phosphate [RHEA:49588]

Pathway: erythritol degradation (carbohydrate metabolism) in Mesorhizobium temperatum.
